Organism: Chenopodium quinoa

Inferred computationally, by protein orthology, from the curated rice pathway; names of forms and residue numbers follow that pathway's proteins.

Steps, following the curated links (steps without a link are placed after those that make their inputs):

Step 1. ornithine carbamoyltransferase
Equation: L-Cit + Pi => L-Orn + CAP
Location: cytosol
Catalysed by: Homologues of ornithine carbamoyltransferase (LOC_OS02G47590), ornithine carbamoyltransferase activity (EC 2.1.3.3)
Where:
  L-Cit = L-citrulline zwitterion
  L-Orn = L-ornithinium(1+)
  CAP = carbamoyl phosphate(2-)
  Homologues of ornithine carbamoyltransferase (LOC_OS02G47590) = any of LOC110717694, AUR62015395
Follows, from another pathway: Synthesis of L-Ornithine catalyzed by deacetylase; arginase
Next: step 2
Leads on, in another pathway, to: ornithine aminotransferase (L-glutamate-5-semialdehyde to L-ornithine)

Step 2. ornithine aminotransferase
Equation: L-Orn + 2OG => L-Glu5S + L-Glu
Location: cytosol
Catalysed by: Homologues of aminotransferase (LOC_OS03G44150), L-ornithine transaminase activity (EC 2.6.1.13)
Where:
  2OG = 2-oxoglutarate(2-)
  L-Glu5S = L-glutamic 5-semialdehyde zwitterion
  L-Glu = L-glutamate(1-)
  Homologues of aminotransferase (LOC_OS03G44150) = any of LOC110728525, AUR62002697
Follows, from another pathway: arginase; glutamate-5-semialdehyde dehydrogenase
Next: step 1
Leads on, in another pathway, to: ornithine carbamoyltransferase (L-ornithine to L-citrulline)

Step 3. pyrroline-5-carboxylate reductase
Equation: 1PYR-5COOH + NAD(P)H + H+ => L-Pro + NAD(P)+
Location: cytosol
Catalysed by: Homologues of pyrroline-5-carboxylate reductase (LOC_OS01G71990.1), pyrroline-5-carboxylate reductase activity (EC 1.5.1.2)
Where:
  1PYR-5COOH = (S)-1-pyrroline-5-carboxylate
  NAD(P)H = any of NADH, NADPH
  L-Pro = L-proline zwitterion
  NAD(P)+ = any of NAD+, NADP+
  Homologues of pyrroline-5-carboxylate reductase (LOC_OS01G71990.1) = any of LOC110712844, LOC110710563

Members (6): AUR62002697, AUR62015395, LOC110710563, LOC110712844, LOC110717694, LOC110728525

Pathway: Proline biosynthesis V (from arginine)
Plant Reactome R-CQI-1119318; GO: L-proline biosynthetic process (GO:0055129)

Parent pathway: Amino acid biosynthesis